One subsystem of Oribacterium_sp._NK2B42_[OrispNK2B42_FD]-draft (thh32/MiMiC2), a genome-scale metabolic model of Oribacterium sp. NK2B42: 9 reactions and 8 genes.

reaction | equation | compartment | EC | gene rule | PMID
(S)-malate:NAD+ oxidoreductase (decarboxylating) | NAD + L-Malate => CO2 + NADH + Pyruvate | cytosol | 1.1.1.38 | scaffold00027_28923_27763 | -
ATP:pyruvate,water phosphotransferase | H2O + ATP + Pyruvate => Phosphate + 3 H+ + AMP + Phosphoenolpyruvate | cytosol | 2.7.9.2 | scaffold00015_27944_25311 | -
2-phospho-D-glycerate hydro-lyase (phosphoenolpyruvate-forming) | 2-Phospho-D-glycerate <=> H2O + Phosphoenolpyruvate | cytosol | 4.2.1.11 | scaffold00007_118965_120221 | -
(S)-Malate:NADP+ oxidoreductase(oxaloacetate-decarboxylating) | L-Malate + NADP => CO2 + Pyruvate + NADPH | cytosol | 1.1.1.40 | scaffold00027_28923_27763 | -
oxaloacetate carboxy-lyase (pyruvate-forming) | H+ + Oxaloacetate => CO2 + Pyruvate | cytosol | 4.1.1.112, 4.1.1.3, 7.2.4.2 | scaffold00013_15593_14181 or scaffold00027_28923_27763 | -
D-Glyceraldehyde-3-phosphate:NAD+ oxidoreductase(phosphorylating) | Phosphate + NAD + Glyceraldehyde3-phosphate <=> H+ + NADH + 1,3-Bisphospho-D-glycerate | cytosol | 1.2.1.12 | scaffold00001_301289_302299 or scaffold00050_13573_12566 | -
ATP:3-phospho-D-glycerate 1-phosphotransferase | ATP + 3-Phosphoglycerate <=> ADP + 1,3-Bisphospho-D-glycerate | cytosol | 2.7.2.3 | scaffold00001_302545_303747 | -
2-Phospho-D-glycerate 2,3-phosphomutase | 2-Phospho-D-glycerate <=> 3-Phosphoglycerate | cytosol | 5.4.2.12 | scaffold00042_4792_6324 | -
3-Phospho-D-erythronate hydro-lyase | 3-Phospho-D-erythronate <=> H2O + Phosphoenol-4-deoxy-3-tetrulosonate | cytosol | 4.2.1.11 | scaffold00007_118965_120221 | -

Genes: scaffold00015_27944_25311, scaffold00027_28923_27763, scaffold00013_15593_14181, scaffold00007_118965_120221, scaffold00001_301289_302299, scaffold00050_13573_12566, scaffold00001_302545_303747, scaffold00042_4792_6324

Subsystem: gluconeogenesis I